Organism: Hydrogenimonas thermophila. Proteins placed by automatic annotation (unreviewed entries).

Member: glycerol-3-phosphate dehydrogenase [NAD(P)(+)] (EC 1.1.1.94); glycerol-3-phosphate dehydrogenase (NAD(+)) (EC 1.1.1.8). Genes: gpsA (SAMN05216234_11247, A0A1I5NXK7)
  sn-glycerol 3-phosphate + NAD(+) = dihydroxyacetone phosphate + NADH + H(+) [RHEA:11092]
  sn-glycerol 3-phosphate + NADP(+) = dihydroxyacetone phosphate + NADPH + H(+) [RHEA:11096]

Pathway: glycerophospholipid metabolism (membrane lipid metabolism) in Hydrogenimonas thermophila.
